Oxidoreductases: acting on the aldehyde or oxo group of donors (EC 1.2) in the metabolic network rhea_BORBU of Borreliella burgdorferi (strain ATCC 35210 / DSM 4680 / CIP 102532 / B31) (Borrelia burgdorferi)

- glyceraldehyde-3-phosphate dehydrogenase (phosphorylating): (2R)-3-phospho-glyceroyl phosphate + NADH + H(+) <=> NAD(+) + D-glyceraldehyde 3-phosphate + phosphate [generic compartment 1]. Genes: BB_0057. EC 1.2.1.12
